A KEGG organism pathway
Organism: Pelodiscus sinensis (Chinese soft-shelled turtle) (Eukaryotes > Animals > Reptiles > Testudines)
The steps and any description are KEGG's general ones. This genome's genes are matched to them by orthology.

Reactions:
- D-Glucose => D-Glucose 6-phosphate. ATP + D-Glucose <=> ADP + D-Glucose 6-phosphate (R00299, EC 2.7.1.1, 2.7.1.2). Catalysed by hexokinase: 102447192, HK1 (102451343), 102451581; glucokinase: GCK (102457711).

Name of this pathway: Neomycin, kanamycin and gentamicin biosynthesis - Pelodiscus sinensis (Chinese soft-shelled turtle)
KEGG pathway pss00524
Class: Metabolism > Biosynthesis of other secondary metabolites
